Methionine biosynthesis in Methanothermobacter thermautotrophicus Delta H

Genome GCF_000008645.1 (Euryarchaeota); 4 of 10 orthologous groups present.

- ThrA, Homoserine dehydrogenase (COG0460; EC 1.1.1.3): MTH_RS01930 (WP_010876056.1, 340 aa), MTH_RS05875 (WP_010876856.1, 423 aa)
- MET2, Homoserine O-acetyltransferase (COG2021; EC 2.3.1.31): MTH_RS08720 (WP_048061332.1, 318 aa)
- MetE, Methionine synthase II (cobalamin-independent) (COG0620; EC 2.1.1.14): MTH_RS03635 (WP_010876413.1, 308 aa)
- MetK2, Archaeal S-adenosylmethionine synthetase (COG1812; EC 2.5.1.6): MTH_RS06580 (WP_048061035.1, 401 aa)
Not found in this genome: MetA (COG1897), MetC (COG0626), MET17 (COG2873), MetH1 (COG0646), MetH2 (COG1410), MetK (COG0192)
